One subsystem of EMBL GEMs Labilibacter marinus Y11, a genome-scale metabolic model of Labilibacter marinus Y11: 3 reactions and 4 genes.
The model file names no subsystems; reactions are grouped by the subsystem or pathway that their identifiers have in BiGG, VMH, KEGG or MetaCyc, so a group may be only a fragment of its pathway.

reaction | equation | compartment | EC | gene rule | PMID
Mannose 1 phosphate guanylyltransferase | GTP + H+ + D-Mannose 1-phosphate → GDP-D-mannose + Diphosphate | cytosol | 2.7.7.13 | WP_075589911.1 or WP_075590618.1 | -
L-rhamnose transport via proton symport | H+ [extracellular space] + L-Rhamnose [extracellular space] → H+ [cytosol] + L-Rhamnose [cytosol] | several | - | WP_066630625.1 | -
D sorbitol dehydrogenase  D fructose producing | Nicotinamide adenine dinucleotide + D-Sorbitol → D-Fructose + H+ + Nicotinamide adenine dinucleotide - reduced | cytosol | 1.1.1.15 | WP_066626958.1 | -

Genes: WP_075589911.1, WP_075590618.1, WP_066630625.1, WP_066626958.1

Subsystem: Fructose and mannose metabolism